One subsystem of EMBL GEMs Kibdelosporangium aridum DSM 43828, a genome-scale metabolic model of Kibdelosporangium aridum DSM 43828: 14 reactions and 1 gene.
The model file names no subsystems; reactions are grouped by the subsystem or pathway that their identifiers have in BiGG, VMH, KEGG or MetaCyc, so a group may be only a fragment of its pathway.

reaction | equation | compartment | EC | gene rule | PMID
Ketogluconate transport via diffusion  extracellular to periplasm | 2-Dehydro-D-gluconate [extracellular space] ⇌ 2-Dehydro-D-gluconate [periplasm] | several | - | - | -
3OXOADPt LPAREN ex RPAREN | 3-Oxoadipate [extracellular space] ⇌ 3-Oxoadipate [periplasm] | several | - | - | -
4-hydroxybenzaldehyde transport via diffusion (extracellular to periplasm) | 4-Hydroxybenzaldehyde [extracellular space] ⇌ 4-Hydroxybenzaldehyde [periplasm] | several | - | - | -
Adenosine transport via diffusion (extracellular to periplasm) | Adenosine [extracellular space] ⇌ Adenosine [periplasm] | several | - | - | -
Benzoate transport via diffusion (extracellular to periplasm) | Benzoate [extracellular space] ⇌ Benzoate [periplasm] | several | - | - | -
CHOLS LPAREN ex RPAREN | Choline sulfate [extracellular space] ⇌ Choline sulfate [periplasm] | several | - | - | -
Deoxyadenosine transport via diffusion (extracellular to periplasm) | Deoxyadenosine [extracellular space] ⇌ Deoxyadenosine [periplasm] | several | - | - | -
Deoxycytidine transport via diffusion (extracellular to periplasm) | Deoxycytidine [extracellular space] ⇌ Deoxycytidine [periplasm] | several | - | - | -
4-hydroxyphenylacetate transport via diffusion (extracellular to periplasm) | 4-Hydroxyphenylacetate [extracellular space] ⇌ 4-Hydroxyphenylacetate [periplasm] | several | - | WP_084433948.1 | -
Inosine transport via diffusion (extracellular to periplasm) | Inosine [extracellular space] ⇌ Inosine [periplasm] | several | - | - | -
Protoheme transport irreversible out via diffusion (periplasm to extracellular) | Protoheme [periplasm] → Protoheme [extracellular space] | several | - | - | -
P Xylt1 | P-methyltoluene [extracellular space] ⇌ P-methyltoluene [periplasm] | several | - | - | -
Uridine transport via diffusion (extracellular to periplasm) | Uridine [extracellular space] ⇌ Uridine [periplasm] | several | - | - | -
Vanillin transport via diffusion  extracellular to periplasm | Vanillin [extracellular space] ⇌ Vanillin [periplasm] | several | - | - | -

Subsystem: Transport, Outer Membrane